One subsystem of Path2Models BMID000000141856, a genome-scale metabolic model of Brachypodium distachyon: 43 reactions and 70 genes.
The model assigns no subsystems; reactions are grouped by the KEGG pathway of their KEGG reaction, so a group may be only a fragment of its pathway. Arrows are two-way because the pipeline did not curate directions.

- ATP + L-aspartate(1-) <=> 4-phosphonato-L-aspartic acid(2-) + ADP in the intracellular. ATP:L-aspartate 4-phosphotransferase (EC 2.7.2.4), encoded by LOC100834482 or LOC100835243 or LOC100835465 or LOC100843234.
- H(+) + 4-phosphonato-L-aspartic acid(2-) + NADPH <=> L-aspartate 4-semialdehyde + NADP(+) + phosphate in the intracellular. L-Aspartate-4-semialdehyde:NADP+ oxidoreductase (phosphorylating) (EC 1.2.1.11), encoded by LOC100826805.
- H(+) + NADH(2-) + L-aspartate 4-semialdehyde <=> L-homoserine zwitterion + NAD(+) in the intracellular. L-Homoserine:NAD+ oxidoreductase (EC 1.1.1.3), encoded by LOC100835243 or LOC100835465.
- H(+) + L-aspartate 4-semialdehyde + NADPH <=> L-homoserine zwitterion + NADP(+) in the intracellular. L-homoserine:NADP+ oxidoreductase (EC 1.1.1.3), encoded by LOC100835243 or LOC100835465.
- H(+) + NADH(2-) + 3-mercaptopyruvate <=> NAD(+) + 3-Mercaptolactate in the intracellular. 3-Mercaptolactate:NAD+ oxidoreductase (EC 1.1.1.27), encoded by LOC100846734.
- H2O + 5-(methylsulfanyl)-2,3-dioxopentyl phosphate(2-) <=> S-methyl-5-thio-D-ribulose 1-phosphate(2-) in the intracellular. S-methyl-5-thio-D-ribulose-1-phosphate hydro-lyase (EC 4.2.1.109), encoded by LOC100828599.
- S-methyl-5-thio-alpha-D-ribose 1-phosphate(2-) <=> S-methyl-5-thio-D-ribulose 1-phosphate(2-) in the intracellular. 5-Methylthio-5-deoxy-D-ribose-1-phosphate ketol-isomerase (EC 5.3.1.23), encoded by LOC100834960.
- H(+) + S-methyl-5-thio-alpha-D-ribose 1-phosphate(2-) + ADP <=> ATP + 5-S-methyl-5-thio-alpha-D-ribofuranose in the intracellular. ATP:S5-methyl-5-thio-D-ribose 1-phosphotransferase (EC 2.7.1.100), encoded by LOC100837535.
- adenine + 5-S-methyl-5-thio-alpha-D-ribofuranose <=> 5'-S-methyl-5'-thioadenosine + H2O in the intracellular. Methylthioadenosine methylthioribohydrolase (EC 3.2.2.16, 3.2.2.9), encoded by LOC100839737.
- H(+) + 1-aminocyclopropanecarboxylic acid zwitterion + 5'-S-methyl-5'-thioadenosine <=> S-adenosyl-L-methionine in the intracellular. S-adenosyl-L-methionine methylthioadenosine-lyase (1-aminocyclopropane-1-carboxylate-forming) (EC 4.4.1.14), encoded by LOC100823860 or LOC100833332 or LOC100836412.
- H(+) + S-adenosyl-L-methionine <=> CO(2) + S-adenosylmethioninaminium in the intracellular. S-adenosyl-L-methionine carboxy-lyase [(5-deoxy-5-adenosyl)(3-aminopropyl)methylsulfonium-forming] (EC 4.1.1.50), encoded by LOC100821031 or LOC100821874 or LOC100845637.
- H(+) + spermidine(3+) + 5'-S-methyl-5'-thioadenosine <=> putrescine + S-adenosylmethioninaminium in the intracellular. S-adenosylmethioninamine:putrescine 3-aminopropyltransferase (EC 2.5.1.16), encoded by LOC100829809 or LOC100831817 or LOC100836971 or LOC100846264.
- H(+) + 5'-S-methyl-5'-thioadenosine + spermine(4+) <=> spermidine(3+) + S-adenosylmethioninaminium in the intracellular. S-adenosylmethioninamine:spermidine 3-aminopropyltransferase (EC 2.5.1.16, 2.5.1.22), encoded by LOC100829809 or LOC100831817 or LOC100836971 or LOC100846264.
- CO(2) + 2 H2O + L-dehydroascorbate + hydrogen cyanide + ethene <=> 1-aminocyclopropanecarboxylic acid zwitterion + ascorbate + dioxygen in the intracellular. 1-aminocyclopropane-1-carboxylate oxygenase (ethylene-forming) (EC 1.14.17.4), encoded by LOC100825510 or LOC100826347 or LOC100826865 or LOC100827208 or LOC100831517 or LOC100838946 or LOC100839084.
- H(+) + 4-methylthio-2-oxobutanoate + formate <=> dioxygen + 1,2-dihydroxy-3-keto-5-methylthiopentene in the intracellular. 1,2-dihydroxy-5-(methylthio)pent-1-en-3-one:oxygen oxidoreductase (formate-forming) (EC 1.13.11.54), encoded by LOC100828612 or LOC100837759 or LOC100838941.
- H(+) + dioxygen + 1,2-dihydroxy-3-keto-5-methylthiopentene <=> H(+) + 3-(methylthio)propionate + carbon monoxide(1+) + formate in the intracellular. 1,2-dihydroxy-5-(methylthio)pent-1-en-3-one:oxygen oxidoreductase (formate- and CO-forming) (EC 1.13.11.53), encoded by LOC100828612 or LOC100837759 or LOC100838941.
- H2O + 5-(methylsulfanyl)-2,3-dioxopentyl phosphate(2-) <=> H(+) + 1,2-dihydroxy-3-keto-5-methylthiopentene + phosphate in the intracellular. 2-hydroxy-5-(methylthio)-3-oxopent-1-enyl phosphate phosphohydrolase (EC 3.1.3.77, 3.1.3.87), encoded by LOC100828599.
- H2O + dioxygen + L-methionine zwitterion <=> NH4(+) + hydrogen peroxide + 4-methylthio-2-oxobutanoate in the intracellular. L-Methionine:oxygen oxidoreductase (deaminating) (EC 1.4.3.2), encoded by LOC100822209 or LOC100825535 or LOC100828620 or LOC100831451 or LOC100841166.
- 4-methylthio-2-oxobutanoate + L-glutamate <=> 2-oxoglutarate + L-methionine zwitterion in the intracellular. R07396 (EC 2.6.1.2, 2.6.1.42, 2.6.1.5, 2.6.1.57, 2.6.1.6, 2.6.1.73), encoded by LOC100822209 or LOC100825535 or LOC100828620 or LOC100831451 or LOC100841166.
- 2-oxoglutarate + L-cysteate(1-) <=> 3-sulfonatopyruvate(2-) + L-glutamate in the intracellular. L-cysteate:2-oxoglutarate aminotransferase (EC 2.6.1.1), encoded by LOC100824909 or LOC100826634 or LOC100831644 or LOC100833284.
- 2-oxoglutarate + 3-sulfino-L-alanine <=> 3-sulfinyl-pyruvate + L-glutamate in the intracellular. 3-sulfino-L-alanine:2-oxoglutarate aminotransferase (EC 2.6.1.-, 2.6.1.1), encoded by LOC100824909 or LOC100826634 or LOC100831644 or LOC100833284.
- 2-oxoglutarate + L-cysteine zwitterion <=> 3-mercaptopyruvate + L-glutamate in the intracellular. L-Cysteine:2-oxoglutarate aminotransferase (EC 2.6.1.1, 2.6.1.3), encoded by LOC100824909 or LOC100826634 or LOC100831644 or LOC100833284.
- pyruvate + trioxidosulfanidosulfate(1-) <=> 3-mercaptopyruvate + HSO(3)(-) in the intracellular. 3-Mercaptopyruvate:cyanide sulfurtransferase (EC 2.8.1.2), encoded by LOC100825821 or LOC100827678 or LOC100832079.
- 2-oxoglutarate + L-cysteine zwitterion <=> 3-mercaptopyruvate + glutamate(1-) in the intracellular. L-cysteine:2-oxoglutarate aminotransferase (EC 2.6.1.1), encoded by LOC100824909 or LOC100826634 or LOC100831644 or LOC100833284.
- H(+) + thioredoxin + trioxidosulfanidosulfate(1-) + O-acetyl-L-homoserine zwitterion <=> homocysteine zwitterion + thioredoxin disulfide + acetate + HSO(3)(-) in the intracellular. O-acetyl-L-homoserine acetate-lyase (L-homocysteine forming) (EC 2.5.1.49), encoded by LOC100837599.
- acetate + L-cysteine zwitterion <=> O-acetyl-L-serine zwitterion + hydrogen sulfide in the intracellular. O3-acetyl-L-serine:hydrogen-sulfide 2-amino-2-carboxyethyltransferase (EC 2.5.1.47, 2.5.1.49, 2.5.1.65, 4.2.99.8), encoded by LOC100821133 or LOC100821984 or LOC100826145 or LOC100830914 or LOC100832897 or LOC100834135 or LOC100835065 or LOC100839817 or LOC100846131.
- CoA + O-acetyl-L-serine zwitterion <=> acetyl-CoA(4-) + L-serine in the intracellular. acetyl-CoA:L-serine O-acetyltransferase (EC 2.3.1.30), encoded by LOC100822275 or LOC100828794 or LOC100836948 or LOC100837003.
- O-succinyl-L-homoserinate(1-) + hydrogen sulfide <=> homocysteine zwitterion + succinate(2-) in the intracellular. O4-succinyl-L-homoserine:hydrogen sulfide S-(3-amino-3-carboxypropyl)transferase (EC 2.5.1.-, 2.5.1.48, 4.2.99.9), encoded by LOC100837599.
- H2O + L-cystathionine dizwitterion <=> homocysteine zwitterion + NH4(+) + pyruvate in the intracellular. L-cystathionine L-homocysteine-lyase (deaminating; pyruvate-forming) (EC 4.4.1.8), encoded by LOC100836410.
- homocysteine zwitterion + 5-methyltetrahydropteroyltri-L-glutamate(4-) <=> tetrahydropteroyltri-L-glutamate(4-) + L-methionine zwitterion in the intracellular. 5-Methyltetrahydropteroyltri-L-glutamate:L-homocysteine S-methyltransferase (EC 2.1.1.14), encoded by LOC100824461 or LOC100837608 or LOC100836808 or LOC100838685 or LOC100841399.
- H2O + ATP + L-methionine zwitterion <=> diphosphate(3-) + S-adenosyl-L-methionine + phosphate in the intracellular. ATP:L-methionine S-adenosyltransferase (EC 2.5.1.6), encoded by LOC100824801 or LOC100843457 or LOC100844978.
- H(+) + a DNA 5-methylcytosine + S-adenosyl-L-homocysteine <=> DNA-Cytosines + S-adenosyl-L-methionine in the intracellular. S-Adenosyl-L-methionine:DNA (cytosine-5-)-methyltransferase (EC 2.1.1.37), encoded by LOC100823231 or LOC100829061 or LOC100845808.
- H(+) + S-adenosyl-L-homocysteine + L-methionine zwitterion <=> homocysteine zwitterion + S-adenosyl-L-methionine in the intracellular. S-Adenosyl-L-methionine:L-homocysteine S-methyltransferase (EC 2.1.1.-, 2.1.1.10), encoded by LOC100836808 or LOC100838685 or LOC100841399 or LOC100824461 or LOC100837608.
- S-adenosyl-L-homocysteine + H2O <=> homocysteine zwitterion + adenosine in the intracellular. S-Adenosyl-L-homocysteine hydrolase (EC 3.3.1.1), encoded by LOC100825651.
- L-methionine zwitterion + (6S)-5,6,7,8-tetrahydrofolate <=> homocysteine zwitterion + 5-methyltetrahydrofolate(2-) in the intracellular. 5-Methyltetrahydrofolate:L-homocysteine S-methyltransferase (EC 2.1.1.13, 2.1.1.14), encoded by LOC100824461 or LOC100836808 or LOC100837608 or LOC100838685 or LOC100841399.
- homocysteine zwitterion + betaine <=> N,N-dimethylglycine zwitterion + L-methionine zwitterion in the intracellular. Trimethylaminoacetate:L-homosysteine S-methyltransferase (EC 2.1.1.5), encoded by LOC100824461 or LOC100836808 or LOC100837608 or LOC100838685 or LOC100841399.
- H2O + L-methionine zwitterion <=> NH4(+) + 2-oxobutanoate + methanethiol in the intracellular. L-methionine methanethiol-lyase (deaminating;2-oxobutanoate-forming) (EC 4.4.1.11), encoded by LOC100831152.
- H(+) + H2O + O-succinyl-L-homoserinate(1-) <=> 2 H(+) + NH4(+) + 2-oxobutanoate + succinate(2-) in the intracellular. O-Succinyl-L-homoserine succinate-lyase (deaminating; 2-oxobutanoate-forming) (EC 2.5.1.48, 4.2.99.9), encoded by LOC100837599.
- H2O + L-cystine zwitterion <=> NH4(+) + pyruvate + 3-disulfanyl-L-alanine zwitterion in the intracellular. L-Cystine L-Cysteine-lyase (deaminating) (EC 4.4.1.1, 4.4.1.8), encoded by LOC100836410.
- H2O + L-cysteine zwitterion <=> H(+) + NH4(+) + pyruvate + hydrogen sulfide in the intracellular. L-Cysteine hydrogen-sulfide-lyase (deaminating; pyruvate-forming) (EC 4.1.99.1, 4.4.1.1, 4.4.1.8), encoded by LOC100836410.
- O-acetyl-L-homoserine zwitterion + hydrogen sulfide <=> homocysteine zwitterion + acetate in the intracellular. O-acetyl-L-homoserine:hydrogen sulfide S-(3-amino-3-carboxypropyl)transferase (EC 2.5.1.49, 4.2.99.10, 4.2.99.8), encoded by LOC100837599.
- H(+) + acetate + L-cystathionine dizwitterion <=> L-cysteine zwitterion + O-acetyl-L-homoserine zwitterion in the intracellular. O-Acetyl-L-homoserine succinate-lyase (adding cysteine) (EC 2.5.1.48, 2.5.1.49, 4.2.99.9), encoded by LOC100837599.
- H(+) + succinate(2-) + L-cystathionine dizwitterion <=> L-cysteine zwitterion + O-succinyl-L-homoserinate(1-) in the intracellular. O-Succinyl-L-homoserine succinate-lyase (adding cysteine) (EC 2.5.1.48, 4.2.99.9), encoded by LOC100837599.

Genes: LOC100834482, LOC100835243, LOC100835465, LOC100843234, LOC100826805, LOC100825510, LOC100826347, LOC100826865, LOC100827208, LOC100831517, LOC100838946, LOC100839084, LOC100823860, LOC100833332, LOC100836412, LOC100822209, LOC100825535, LOC100828620, LOC100831451, LOC100841166, LOC100828612, LOC100837759, LOC100838941, LOC100828599, LOC100834960, LOC100837535, LOC100839737, LOC100829809, LOC100831817, LOC100836971, LOC100846264, LOC100821031, LOC100821874, LOC100845637, LOC100836410, LOC100824461, LOC100837608, LOC100836808, LOC100838685, LOC100841399, LOC100824801, LOC100843457, LOC100844978, LOC100825651, LOC100823231, LOC100829061, LOC100845808, LOC100837599, LOC100831152, LOC100821133, LOC100821984, LOC100826145, LOC100830914, LOC100832897, LOC100834135, LOC100835065, LOC100839817, LOC100846131, LOC100822275, LOC100828794, LOC100836948, LOC100837003, LOC100824909, LOC100826634, LOC100831644, LOC100833284, LOC100825821, LOC100827678, LOC100832079, LOC100846734

Subsystem: Cysteine and methionine metabolism